L-threonine biosynthesis in Methanococcus maripaludis S2

Class: Amino-acid biosynthesis. Proteins placed by automatic annotation (unreviewed entries).

Sub-pathway: L-threonine from L-aspartate
Step 1 of 5: aspartate kinase (EC 2.7.2.4). Genes: lysC (MMP1017, Q6LYH4)
  L-aspartate + ATP = 4-phospho-L-aspartate + ADP [RHEA:23776]
Step 2 of 5: aspartate-semialdehyde dehydrogenase (EC 1.2.1.11). Genes: asd (MMP1391, Q6LXG0)
  L-aspartate 4-semialdehyde + phosphate + NADP(+) = 4-phospho-L-aspartate + NADPH + H(+) [RHEA:24284]
Step 5 of 5: threonine synthase (EC 4.2.3.1). Genes: thrC (MMP0135, Q6M0Y3)
  O-phospho-L-homoserine + H2O = L-threonine + phosphate [RHEA:10840]

Not placed at a step:
Other members. Genes: hom (MMP1702, Q6LWK7)
